# Alanine, aspartate and glutamate metabolism - Denitratisoma sp. DHT3
KEGG pathway deni00250
Organism: Denitratisoma sp. DHT3 (Prokaryotes > Bacteria > Betaproteobacteria > Denitratisoma)
Projected from a reference pathway through KEGG orthologs, so not all of it need apply to this organism.
Only part of this genome's gene assignments is listed here.
Class: Metabolism > Amino acid metabolism

Reactions:
  Succinate semialdehyde => Succinate. Succinate semialdehyde + NAD+ + H2O <=> Succinate + NADH + H+ (R00713, EC 1.2.1.16). Catalysed by succinate-semialdehyde dehydrogenase / glutarate-semialdehyde dehydrogenase: gabD (B9N43_10690).
  Succinate semialdehyde => Succinate. Succinate semialdehyde + NADP+ + H2O <=> Succinate + NADPH + H+ (R00714, EC 1.2.1.16, 1.2.1.79). Catalysed by succinate-semialdehyde dehydrogenase / glutarate-semialdehyde dehydrogenase: gabD.
  L-Glutamate <=> Ammonia + 2-Oxoglutarate. L-Glutamate + NADP+ + H2O <=> 2-Oxoglutarate + Ammonia + NADPH + H+ (R00248, EC 1.4.1.13). Catalysed by glutamate synthase (NADPH) large chain: B9N43_00840; glutamate synthase (NADPH) small chain: gltD (B9N43_00845).
  L-Glutamine + 2-Oxoglutarate => L-Glutamate. 2 L-Glutamate + NADP+ <=> L-Glutamine + 2-Oxoglutarate + NADPH + H+ (R00114, EC 1.4.1.13). Catalysed by glutamate synthase (NADPH) large chain: B9N43_00840; glutamate synthase (NADPH) small chain: gltD.
  L-Glutamate => L-Glutamine. ATP + L-Glutamate + Ammonia <=> ADP + Orthophosphate + L-Glutamine (R00253, EC 6.3.1.2). Catalysed by glutamine synthetase: glnA (B9N43_12535).
  L-Glutamine => Ammonia + L-Glutamate. L-Glutamine + H2O <=> L-Glutamate + Ammonia (R00256, EC 6.3.5.5). Catalysed by carbamoyl-phosphate synthase large subunit: carB (B9N43_05015).
  L-Glutamine => Carbamoyl phosphate. 2 ATP + L-Glutamine + HCO3- + H2O <=> 2 ADP + Orthophosphate + L-Glutamate + Carbamoyl phosphate (R00575, EC 6.3.5.5). Catalysed by carbamoyl-phosphate synthase large subunit: carB.
  L-Glutamine => D-Glucosamine 6-phosphate. L-Glutamine + D-Fructose 6-phosphate <=> L-Glutamate + D-Glucosamine 6-phosphate (R00768, EC 2.6.1.16). Catalysed by glutamine---fructose-6-phosphate transaminase (isomerizing): glmS (B9N43_00855).
  Pyruvate => L-Alanine. L-Alanine + NAD+ + H2O <=> Pyruvate + Ammonia + NADH + H+ (R00396, EC 1.4.1.1). Catalysed by alanine dehydrogenase: ald (B9N43_05410).
  L-Alanine => Pyruvate. L-Alanine + Glyoxylate <=> Pyruvate + Glycine (R00369, EC 2.6.1.44). Catalysed by alanine-glyoxylate transaminase / serine-glyoxylate transaminase / serine-pyruvate transaminase: B9N43_12080.
  L-Aspartate <=> L-Asparagine. ATP + L-Aspartate + L-Glutamine + H2O <=> AMP + Diphosphate + L-Asparagine + L-Glutamate (R00578, EC 6.3.5.4). Catalysed by asparagine synthase (glutamine-hydrolysing): asnB (B9N43_01595), asnB (B9N43_12775).
  N-(L-Arginino)succinate => Fumarate. N-(L-Arginino)succinate <=> Fumarate + L-Arginine (R01086, EC 4.3.2.1). Catalysed by argininosuccinate lyase: argH (B9N43_08605).
